MapMan bin: Carbohydrate metabolism > nucleotide sugar biosynthesis > GDP-D-mannose biosynthesis
Species: Citrus clementina
Database: MapMan bin assignment (PLAZA 5.0)
Identifier: 3.13.1
Parent bin: Carbohydrate metabolism > nucleotide sugar biosynthesis
Child terms with annotated genes: Carbohydrate metabolism > nucleotide sugar biosynthesis > GDP-D-mannose biosynthesis > GDP-D-mannose pyrophosphorylase (VTC1) (2); Carbohydrate metabolism > nucleotide sugar biosynthesis > GDP-D-mannose biosynthesis > GDP-D-mannose pyrophosphorylase activator (KONJAC) (2); Carbohydrate metabolism > nucleotide sugar biosynthesis > GDP-D-mannose biosynthesis > GDP-D-mannose pyrophosphohydrolase (NUDT9) (1)

Carbohydrate metabolism > nucleotide sugar biosynthesis > GDP-D-mannose biosynthesis > GDP-D-mannose pyrophosphorylase (VTC1) (2):
LOC18039357 LOC18044636

Carbohydrate metabolism > nucleotide sugar biosynthesis > GDP-D-mannose biosynthesis > GDP-D-mannose pyrophosphorylase activator (KONJAC) (2):
LOC18048697, LOC18051497

Carbohydrate metabolism > nucleotide sugar biosynthesis > GDP-D-mannose biosynthesis > GDP-D-mannose pyrophosphohydrolase (NUDT9) (1):
- LOC18034355 (nudix hydrolase 9)
